EMBL GEMs Brachybacterium massiliense mt5: Methylglyoxal Metabolism
Organism: Brachybacterium massiliense mt5
3 reactions and 6 genes.
The model file names no subsystems; reactions are grouped by the subsystem or pathway that their identifiers have in BiGG, VMH, KEGG or MetaCyc, so a group may be only a fragment of its pathway.

1. Hydroxyacylglutathione hydrolase, EC 3.1.2.6
   H2O + (R)-S-Lactoylglutathione -> Reduced glutathione + H+ + D-Lactate  (cytosol)
   Genes: WP_087484309.1 or WP_087486110.1

2. Methylglyoxal synthase, EC 4.2.3.3
   Dihydroxyacetone phosphate -> Methylglyoxal + Phosphate  (cytosol)
   Genes: WP_087484708.1 (can also be spontaneous)

3. Aldose reductase (methylglyoxal), EC 1.1.1.-
   H+ + Methylglyoxal + NADPH -> Acetol + NADP+  (cytosol)
   Genes: WP_087483307.1 or WP_087483853.1 or WP_087484669.1